Organism: Oryza alta
Source: MapMan bin assignment (PLAZA 5.0)

Genes assigned to this bin (2):
- GWHGAZTO060793
- GWHGAZTO008455

MapMan bin: Cell cycle organisation > mitosis and meiosis > meiotic recombination > meiotic initiation > chromosome axis protein (ASY3)
Identifier: 13.3.5.1.5
Parent bin: Cell cycle organisation > mitosis and meiosis > meiotic recombination > meiotic initiation
